Organism: Haematobacter massiliensis. Proteins placed by automatic annotation (unreviewed entries).

Member: ribonucleoside-diphosphate reductase (EC 1.17.4.1). Genes: CN97_17935 (A0A086Y2X6), CN97_17940 (A0A086Y2X7)
  a 2'-deoxyribonucleoside 5'-diphosphate + [thioredoxin]-disulfide + H2O = a ribonucleoside 5'-diphosphate + [thioredoxin]-dithiol [RHEA:23252]

Pathway: DNA replication (genetic information processing) in Haematobacter massiliensis.
